Pathway: Glycerolipid metabolism - Tenacibaculum finnmarkense
KEGG pathway tfi00561
Organism: Tenacibaculum finnmarkense (Prokaryotes > Bacteria > Bacteroidota > Tenacibaculum)
Derived from the reference map by orthology, which does not show that the pathway is active here.
Only part of this genome's gene assignments is listed here.
Class: Metabolism > Lipid metabolism

[Reactions]
- Glycerol => sn-Glycerol 3-phosphate. ATP + Glycerol <=> ADP + sn-Glycerol 3-phosphate (R00847, EC 2.7.1.30). Catalysed by glycerol kinase: glpK (PJJ26_01290).
- D-Glyceraldehyde <=> D-Glycerate. D-Glyceraldehyde + NAD+ + H2O <=> D-Glycerate + NADH + H+ (R01752, EC 1.2.1.3). Catalysed by aldehyde dehydrogenase (NAD+): PJJ26_01945.
